Thiamine diphosphate biosynthesis in Pelagibacterium luteolum

Class: Cofactor biosynthesis. Proteins placed by automatic annotation (unreviewed entries).

Sub-pathway: thiamine phosphate from 4-amino-2-methyl-5-diphosphomethylpyrimidine and 4-methyl-5-(2-phosphoethyl)-thiazole
Step 1 of 1: thiamine phosphate synthase (EC 2.5.1.3). Genes: SAMN04487974_12236 (A0A1G7ZSX8)
  2-[(2R,5Z)-2-carboxy-4-methylthiazol-5(2H)-ylidene]ethyl phosphate + 4-amino-2-methyl-5-(diphosphooxymethyl)pyrimidine + 2 H(+) = thiamine phosphate + CO2 + diphosphate [RHEA:47844]
  4-methyl-5-(2-phosphooxyethyl)-thiazole + 4-amino-2-methyl-5-(diphosphooxymethyl)pyrimidine + H(+) = thiamine phosphate + diphosphate [RHEA:22328]
  2-(2-carboxy-4-methylthiazol-5-yl)ethyl phosphate + 4-amino-2-methyl-5-(diphosphooxymethyl)pyrimidine + 2 H(+) = thiamine phosphate + CO2 + diphosphate [RHEA:47848]

Not placed at a step:
Member: phosphomethylpyrimidine synthase (EC 4.1.99.17). Genes: thiC (SAMN04487974_105159, A0A1G7W458)
  5-amino-1-(5-phospho-beta-D-ribosyl)imidazole + S-adenosyl-L-methionine = 4-amino-2-methyl-5-(phosphooxymethyl)pyrimidine + CO + 5'-deoxyadenosine + formate + L-methionine + 3 H(+) [RHEA:24840]
Member: thiazole synthase (EC 2.8.1.10). Genes: thiG (SAMN04487974_105162, A0A1G7W2A1), thiG (SAMN04487974_12235, A0A1G7ZSI3)
  [ThiS sulfur-carrier protein]-C-terminal-Gly-aminoethanethioate + 2-iminoacetate + 1-deoxy-D-xylulose 5-phosphate = [ThiS sulfur-carrier protein]-C-terminal Gly-Gly + 2-[(2R,5Z)-2-carboxy-4-methylthiazol-5(2H)-ylidene]ethyl phosphate + 2 H2O + H(+) [RHEA:26297]
Member: aminopyrimidine aminohydrolase (EC 3.5.99.2). Genes: SAMN04487974_12239 (A0A1G7ZSR2)
  4-amino-5-aminomethyl-2-methylpyrimidine + H2O = 4-amino-5-hydroxymethyl-2-methylpyrimidine + NH4(+) [RHEA:31799]
  thiamine + H2O = 5-(2-hydroxyethyl)-4-methylthiazole + 4-amino-5-hydroxymethyl-2-methylpyrimidine + H(+) [RHEA:17509]
Other members. Genes: SAMN04487974_105160 (A0A1G7W1Q6), SAMN04487974_105165 (A0A1G7W4F3), SAMN04487974_12232 (A0A1G7ZTT0), SAMN04487974_12233 (A0A1G7ZTX0)
